Teichoic acid biosynthesis - Bradyrhizobium commune
KEGG pathway bcou00552
Organism: Bradyrhizobium commune (Prokaryotes > Bacteria > Alphaproteobacteria > Bradyrhizobium)
Projected from a reference pathway through KEGG orthologs, so not all of it need apply to this organism.
Class: Metabolism > Glycan biosynthesis and metabolism

[Reactions]
* di-trans,poly-cis-Undecaprenyl diphosphate => di-trans,poly-cis-Undecaprenyl phosphate. di-trans,poly-cis-Undecaprenyl diphosphate + H2O <=> di-trans,poly-cis-Undecaprenyl phosphate + Orthophosphate (R05627, EC 3.6.1.27). Catalysed by undecaprenyl-diphosphatase: IC761_00620.
* D-Alanine + (DAG)1 (Glc)2 (GlcNAc)1 (Gro)2 (*)1 (P)2 => (Ala)1 (DAG)1 (Glc)2 (GlcNAc)1 (Gro)2 (*)1 (P)2. ATP + D-Alanine + G13185 <=> AMP + Diphosphate + G13186 (R12812, EC 6.1.1.13). Catalysed by membrane protein involved in D-alanine export: IC761_27810.
* D-Alanine + (DAG)1 (Gal)2 (Glc)1 (Gro)2 (*)1 (P)2 => (Ala)1 (DAG)1 (Gal)2 (Glc)1 (Gro)2 (*)1 (P)2. ATP + D-Alanine + G13192 <=> AMP + Diphosphate + G13193 (R12904, EC 6.1.1.13). Catalysed by membrane protein involved in D-alanine export: IC761_27810.
* N-Acetyl-alpha-D-glucosaminyl-diphospho-ditrans,octacis-undecaprenol + UDP-N-acetyl-D-mannosamine => N-Acetyl-beta-D-mannosaminyl-(1->4)-N-acetyl-alpha-D-glucosaminyl-diphospho-ditrans,octacis-undecaprenol. UDP-N-acetyl-D-mannosamine + N-Acetyl-alpha-D-glucosaminyl-diphospho-ditrans,octacis-undecaprenol <=> N-Acetyl-beta-D-mannosaminyl-(1->4)-N-acetyl-alpha-D-glucosaminyl-diphospho-ditrans,octacis-undecaprenol + UDP (R06129, EC 2.4.1.187). Catalysed by N-acetylglucosaminyldiphosphoundecaprenol N-acetyl-beta-D-mannosaminyltransferase: IC761_32065.
* D-Alanine + alpha-Glycosylated WTA => (Ala)1 (Glc)1 (GlcNAc)1 (Gro)2 (ManNAc)1 (*)1 (P)2 (PP-Und)1. ATP + D-Alanine + alpha-Glycosylated WTA <=> AMP + Diphosphate + G13180 (R12863, EC 6.1.1.13). Catalysed by membrane protein involved in D-alanine export: IC761_27810.
* D-Alanine + beta-Glycosylated WTA => (Ala)1 (Glc)1 (GlcNAc)1 (Gro)1 (ManNAc)1 (Rib-ol)2 (*)1 (P)3 (PP-Und)1. ATP + D-Alanine + beta-Glycosylated WTA <=> AMP + Diphosphate + G13171 (R12867, EC 6.1.1.13). Catalysed by membrane protein involved in D-alanine export: IC761_27810.
* D-Alanine + alpha-O-GlcNAcylated WTA => (Ala)1 (GlcNAc)2 (Gro)2 (ManNAc)1 (Rib-ol)1 (*)1 (P)3 (PP-Und)1. ATP + D-Alanine + alpha-O-GlcNAcylated WTA <=> AMP + Diphosphate + G13175 (R12871, EC 6.1.1.13). Catalysed by membrane protein involved in D-alanine export: IC761_27810.
* D-Alanine + beta-O-GlcNAcylated WTA => (Ala)1 (GlcNAc)2 (Gro)2 (ManNAc)1 (Rib-ol)1 (*)1 (P)3 (PP-Und)1. ATP + D-Alanine + beta-O-GlcNAcylated WTA <=> AMP + Diphosphate + G13177 (R12873, EC 6.1.1.13). Catalysed by membrane protein involved in D-alanine export: IC761_27810.
* D-Alanine + (GlcNAc)2 (Gro)2 (ManNAc)1 (Rib-ol)1 (*)1 (P)3 (PP-Und)1 => (Ala)1 (GlcNAc)2 (Gro)2 (ManNAc)1 (Rib-ol)1 (*)1 (P)3 (PP-Und)1. ATP + D-Alanine + G13178 <=> AMP + Diphosphate + G13179 (R12875, EC 6.1.1.13). Catalysed by membrane protein involved in D-alanine export: IC761_27810.
